AGORA2 Corynebacterium ammoniagenes DSM 20306: Terpenoid backbone biosynthesis
Organism: Corynebacterium ammoniagenes DSM 20306
18 reactions and 9 genes.

1. 1-deoxy-D-xylulose 5-phosphate synthase (DXPS), EC 4.1.3.37
   Glyceraldehyde 3-phosphate + H+ + Pyruvate => CO2 + 1-deoxy-D-xylulose 5-phosphate  (cytosol)
   Genes: 649754.3.261.peg

2. 1-deoxy-D-xylulose reductoisomerase, reversible (DXPRIr), EC 1.1.1.267
   1-deoxy-D-xylulose 5-phosphate + H+ + NADPH <=> 2-C-methyl-D-erythritol 4-phosphate + NADP+  (cytosol)
   Genes: g.2775.peg.659

3. 2-C-methyl-D-erythritol 4-phosphate cytidylyltransferase (MEPCT), EC 2.7.7.60
   2-C-methyl-D-erythritol 4-phosphate + CTP + H+ => 4-(cytidine 5-diphospho)-2-C-methyl-D-erythritol + Diphosphate  (cytosol)
   Genes: g.2775.peg.819

4. 4-(cytidine 5-diphospho)-2-C-methyl-D-erythritol kinase (CDPMEK), EC 2.7.1.148
   4-(cytidine 5-diphospho)-2-C-methyl-D-erythritol + ATP => 2-phospho-4-(cytidine 5-diphospho)-2-C-methyl-D-erythritol + ADP + H+  (cytosol)
   Genes: g.2775.peg.2126

5. 2-C-methyl-D-erythritol 2,4-cyclodiphosphate synthase (MECDPS), EC 4.6.1.12
   2-phospho-4-(cytidine 5-diphospho)-2-C-methyl-D-erythritol => 2-C-methyl-D-erythritol 2,4-cyclodiphosphate + CMP  (cytosol)
   Genes: g.2775.peg.203

6. 2C-methyl-D-erythritol 2,4 cyclodiphosphate dehydratase (MECDPDH2), EC 1.17.7.1
   2-C-methyl-D-erythritol 2,4-cyclodiphosphate + NADH => 1-hydroxy-2-methyl-2-(E)-butenyl 4-diphosphate + H2O + NAD+  (cytosol)
   Genes: g.2775.peg.519

7. 1-hydroxy-2-methyl-2-(E)-butenyl 4-diphosphate reductase (dmpp) (DMPPS), EC 1.17.1.2
   1-hydroxy-2-methyl-2-(E)-butenyl 4-diphosphate + H+ + NADH => Dimethylallyl diphosphate + H2O + NAD+  (cytosol)
   Genes: g.2775.peg.2263

8. 4-hydroxy-3-methylbut-2-enyl diphosphate reductase (NADP), reversible (DMPPS2r), EC 1.17.1.2
   1-hydroxy-2-methyl-2-(E)-butenyl 4-diphosphate + H+ + NADPH <=> Dimethylallyl diphosphate + H2O + NADP+  (cytosol)
   Genes: g.2775.peg.2263

9. 1-hydroxy-2-methyl-2-(E)-butenyl 4-diphosphate reductase (ipdp) (IPDPS), EC 1.17.1.2
   1-hydroxy-2-methyl-2-(E)-butenyl 4-diphosphate + H+ + NADH => H2O + Isopentenyl diphosphate + NAD+  (cytosol)
   Genes: g.2775.peg.2263

10. geranylgeranyltranstransferase (GGTT), EC 2.5.1.81
   2-trans,6-trans,10-trans-geranylgeranyl diphosphate(3-) + Isopentenyl diphosphate => all-trans-Pentaprenyl diphosphate + Diphosphate  (cytosol)
   Genes: g.2775.peg.63

11. trans-pentaprenyltranstransferase (PPTT), EC 2.5.1.90
   Isopentenyl diphosphate + all-trans-Pentaprenyl diphosphate => all-trans-Hexaprenyl diphosphate + Diphosphate  (cytosol)
   Genes: g.2775.peg.63

12. trans-hexaprenyltranstransferase (HEXTT), EC 2.5.1.30
   all-trans-Hexaprenyl diphosphate + Isopentenyl diphosphate => all-trans-Heptaprenyl diphosphate + Diphosphate  (cytosol)
   Genes: g.2775.peg.63

13. all-trans-Heptaprenyltransferase (HETT), EC 2.5.1.90
   all-trans-Heptaprenyl diphosphate + Isopentenyl diphosphate => all-trans-Octaprenyl diphosphate + Diphosphate  (cytosol)
   Genes: g.2775.peg.63

14. Hexaprenyl-pyrophosphate-synthase (IPFPHS), EC 2.5.1.83
   Farnesyl diphosphate + 3 Isopentenyl diphosphate => all-trans-Hexaprenyl diphosphate + 3 Diphosphate  (cytosol)

15. isopentenyl-diphosphateNAD(P)+ oxidoreductase (IPDPS2), EC 1.17.1.2
   1-hydroxy-2-methyl-2-(E)-butenyl 4-diphosphate + H+ + NADPH => H2O + Isopentenyl diphosphate + NADP+  (cytosol)
   Genes: g.2775.peg.2263

16. geranylgeranyltransferase (GGT), EC 2.5.1.32
   2 2-trans,6-trans,10-trans-geranylgeranyl diphosphate(3-) <=> Prephytoene diphosphate + Diphosphate  (cytosol)
   Genes: g.2775.peg.365

17. geranylgeranyltransferase (PPHTDK), EC 2.5.1.32
   Prephytoene diphosphate <=> Phytoene + Diphosphate  (cytosol)
   Genes: g.2775.peg.365

18. geranylgeranyltransferase (PPHTDT), EC 2.5.1.32
   Prephytoene diphosphate <=> 15-cis-Phytoene + Diphosphate  (cytosol)
   Genes: g.2775.peg.365